# Amino acid metabolism > amino acid racemization > PLP-independent amino acid racemase

Organism: Marchantia polymorpha
Source: MapMan bin assignment (MapMan store resource 538)

Genes assigned to this bin (2):
- mapoly0025s0075
- mapoly0011s0056

Identifier: 4.7.2
Parent bin: Amino acid metabolism > amino acid racemization
